Pathway: Aminoacyl-tRNA biosynthesis - Phragmites australis (common reed)
KEGG pathway paua00970
Organism: Phragmites australis (common reed) (Eukaryotes > Plants > Monocots > Grass family)
Genes are placed on KEGG's reference pathway by orthology. The organism may not use every step.
Class: Genetic Information Processing > Translation

Reactions:
  L-Tyrosine => L-Tyrosyl-tRNA(Tyr). ATP + L-Tyrosine + tRNA(Tyr) <=> AMP + Diphosphate + L-Tyrosyl-tRNA(Tyr) (R02918, EC 6.1.1.1). Catalysed by tyrosyl-tRNA synthetase: 133899362, 133903359, 133907784, 133921875.
  L-Alanine => L-Alanyl-tRNA. ATP + L-Alanine + tRNA(Ala) <=> AMP + Diphosphate + L-Alanyl-tRNA (R03038, EC 6.1.1.7). Catalysed by alanyl-tRNA synthetase: 133904167, 133907893, 133926597, 133930535.
  L-Arginine => L-Arginyl-tRNA(Arg). ATP + L-Arginine + tRNA(Arg) <=> AMP + Diphosphate + L-Arginyl-tRNA(Arg) (R03646, EC 6.1.1.19). Catalysed by arginyl-tRNA synthetase: 133884467, 133928513.
  L-Asparagine => L-Asparaginyl-tRNA(Asn). ATP + L-Asparagine + tRNA(Asn) <=> AMP + Diphosphate + L-Asparaginyl-tRNA(Asn) (R03648, EC 6.1.1.22). Catalysed by asparaginyl-tRNA synthetase: 133890869, 133892718, 133901529, 133905962, 133912215.
  L-Asparaginyl-tRNA(Asn) => L-Aspartyl-tRNA(Asn). L-Asparaginyl-tRNA(Asn) + L-Glutamate + Orthophosphate + ADP <=> L-Aspartyl-tRNA(Asn) + L-Glutamine + ATP + H2O (R04212, EC 6.3.5.6). Catalysed by aspartyl-tRNA(Asn)/glutamyl-tRNA(Gln) amidotransferase subunit A: 133887613; aspartyl-tRNA(Asn)/glutamyl-tRNA(Gln) amidotransferase subunit B: 133900801; aspartyl-tRNA(Asn)/glutamyl-tRNA(Gln) amidotransferase subunit C: 133912964, 133915775.
  L-Cysteine => L-Cysteinyl-tRNA(Cys). ATP + L-Cysteine + tRNA(Cys) <=> AMP + Diphosphate + L-Cysteinyl-tRNA(Cys) (R03650, EC 6.1.1.16). Catalysed by cysteinyl-tRNA synthetase: 133897302, 133911569, 133929026.
  L-Glutamine => Glutaminyl-tRNA. ATP + L-Glutamine + tRNA(Gln) <=> AMP + Diphosphate + Glutaminyl-tRNA (R03652, EC 6.1.1.18). Catalysed by glutaminyl-tRNA synthetase: 133898235, 133909448.
  Glutaminyl-tRNA => L-Glutamyl-tRNA(Gln). Glutaminyl-tRNA + L-Glutamate + Orthophosphate + ADP <=> L-Glutamyl-tRNA(Gln) + L-Glutamine + ATP + H2O (R03905, EC 6.3.5.7). Catalysed by aspartyl-tRNA(Asn)/glutamyl-tRNA(Gln) amidotransferase subunit A: 133887613; aspartyl-tRNA(Asn)/glutamyl-tRNA(Gln) amidotransferase subunit B: 133900801; aspartyl-tRNA(Asn)/glutamyl-tRNA(Gln) amidotransferase subunit C: 133912964, 133915775.
  Glycine => Glycyl-tRNA(Gly). ATP + Glycine + tRNA(Gly) <=> AMP + Diphosphate + Glycyl-tRNA(Gly) (R03654, EC 6.1.1.14). Catalysed by glycyl-tRNA synthetase: 133889011, 133898288, 133924123; glycyl-tRNA synthetase: 133931043.
  L-Histidine => L-Histidyl-tRNA(His). ATP + L-Histidine + tRNA(His) <=> AMP + Diphosphate + L-Histidyl-tRNA(His) (R03655, EC 6.1.1.21). Catalysed by histidyl-tRNA synthetase: 133884371, 133901338, 133928457.
  L-Isoleucine => L-Isoleucyl-tRNA(Ile). ATP + L-Isoleucine + tRNA(Ile) <=> AMP + Diphosphate + L-Isoleucyl-tRNA(Ile) (R03656, EC 6.1.1.5). Catalysed by isoleucyl-tRNA synthetase: 133883367, 133921090, 133927108.
  L-Leucine => L-Leucyl-tRNA. ATP + L-Leucine + tRNA(Leu) <=> AMP + Diphosphate + L-Leucyl-tRNA (R03657, EC 6.1.1.4). Catalysed by leucyl-tRNA synthetase: 133891889, 133895507, 133929721.
  L-Lysine => L-Lysyl-tRNA. ATP + L-Lysine + tRNA(Lys) <=> AMP + Diphosphate + L-Lysyl-tRNA (R03658, EC 6.1.1.6). Catalysed by lysyl-tRNA synthetase, class II: 133883765, 133912830, 133915881, 133926707.
  L-Methionine => L-Methionyl-tRNA. ATP + L-Methionine + tRNA(Met) <=> AMP + Diphosphate + L-Methionyl-tRNA (R03659, EC 6.1.1.10). Catalysed by methionyl-tRNA synthetase: 133916643, 133916720, 133921317.
  L-Methionyl-tRNA + 10-Formyltetrahydrofolate <=> Tetrahydrofolate + N-Formylmethionyl-tRNA (R03940, EC 2.1.2.9). Catalysed by methionyl-tRNA formyltransferase: 133918290.
  L-Phenylalanine => L-Phenylalanyl-tRNA(Phe). ATP + L-Phenylalanine + tRNA(Phe) <=> AMP + Diphosphate + L-Phenylalanyl-tRNA(Phe) (R03660, EC 6.1.1.20). Catalysed by phenylalanyl-tRNA synthetase alpha chain: 133905261, 133906519, 133921164; phenylalanyl-tRNA synthetase beta chain: 133904846, 133906191.
  L-Proline => L-Prolyl-tRNA(Pro). ATP + L-Proline + tRNA(Pro) <=> AMP + Diphosphate + L-Prolyl-tRNA(Pro) (R03661, EC 6.1.1.15). Catalysed by prolyl-tRNA synthetase: 133890670, 133892628, 133904688.
  L-Serine => L-Seryl-tRNA(Ser). ATP + L-Serine + tRNA(Ser) <=> AMP + Diphosphate + L-Seryl-tRNA(Ser) (R03662, EC 6.1.1.11). Catalysed by seryl-tRNA synthetase: 133900682, 133911826, 133916679.
  L-Threonine => L-Threonyl-tRNA(Thr). ATP + L-Threonine + tRNA(Thr) <=> AMP + Diphosphate + L-Threonyl-tRNA(Thr) (R03663, EC 6.1.1.3). Catalysed by threonyl-tRNA synthetase: 133892540, 133895462, 133898769.
  L-Tryptophan => L-Tryptophanyl-tRNA(Trp). ATP + L-Tryptophan + tRNA(Trp) <=> AMP + Diphosphate + L-Tryptophanyl-tRNA(Trp) (R03664, EC 6.1.1.2). Catalysed by tryptophanyl-tRNA synthetase: 133905847, 133908711, 133920298.
  L-Valine => L-Valyl-tRNA(Val). ATP + L-Valine + tRNA(Val) <=> AMP + Diphosphate + L-Valyl-tRNA(Val) (R03665, EC 6.1.1.9). Catalysed by valyl-tRNA synthetase: 133892334, 133897286, 133901350.
  L-Aspartate => L-Aspartyl-tRNA(Asp). tRNA(Asp) + L-Aspartate + ATP <=> L-Aspartyl-tRNA(Asp) + Diphosphate + AMP (R05577, EC 6.1.1.12). Catalysed by aspartyl-tRNA synthetase: 133888932, 133896700; aspartyl-tRNA synthetase: 133901977, 133918346.
  L-Glutamate => L-Glutamyl-tRNA(Glu). tRNA(Glu) + L-Glutamate + ATP <=> L-Glutamyl-tRNA(Glu) + Diphosphate + AMP (R05578, EC 6.1.1.17). Catalysed by glutamyl-tRNA synthetase: 133899290, 133907370, 133918246.
  L-Serine => L-Seryl-tRNA(Sec). ATP + L-Serine + tRNA(Sec) <=> AMP + Diphosphate + L-Seryl-tRNA(Sec) (R08218, EC 6.1.1.11). Catalysed by seryl-tRNA synthetase: 133900682, 133911826, 133916679.
